Valine, Leucine and Isoleucine Biosynthesis in Ensifer fredii
Subsystem of Sinorhizobium fredii CCBAU45436 (CarolinSchulte/bacteroid-metabolism), a genome-scale metabolic model of Ensifer fredii. It holds 18 reactions and 16 genes.

reaction | equation | compartment | EC | gene rule | PMID
3-isopropylmalate dehydrogenase reversible | NAD+ + 3-Carboxy-2-hydroxy-4-methylpentanoate <=> H+ + NADH + 3-Carboxy-4-methyl-2-oxopentanoate | cytosol | 1.1.1.85 | COBRAProtein313 [AB395_00003669] | -
2-Oxo-4-methyl-3-carboxypentanoate decarboxylation | H+ + 3-Carboxy-4-methyl-2-oxopentanoate => CO2 + 4-Methyl-2-oxopentanoate | cytosol | - | none (spontaneous) | -
leucine transaminase (irreversible) | L-Glutamate + 4-Methyl-2-oxopentanoate => 2-Oxoglutarate + L-Leucine | cytosol | 2.6.1.42 | COBRAProtein349 [AB395_00004013] or COBRAProtein499 [AB395_0000664] | -
Leucyl-tRNA synthetase | ATP + H+ + L-Leucine + tRNA(Leu) => pyrophosphate + AMP + L-Leucyl-tRNA(Leu) | cytosol | 6.1.1.4 | COBRAProtein318 [AB395_00003693] | -
ketol-acid reductoisomerase (2,3-dihydroxy-3-methylbutanoate) | NADP+ + (R)-2,3-Dihydroxy-3-methylbutanoate <=> H+ + NADPH + (S)-2-Acetolactate | cytosol | 1.1.1.86 | COBRAProtein131 [AB395_00002043] | -
dihydroxy-acid dehydratase (2,3-dihydroxy-3-methylbutanoate) | (R)-2,3-Dihydroxy-3-methylbutanoate => H2O + 3-Methyl-2-oxobutanoate | cytosol | 4.2.1.9 | COBRAProtein246 [AB395_00003190] and COBRAProtein390 [AB395_00004794] | -
2-isopropylmalate synthase | H2O + Acetyl-CoA + 3-Methyl-2-oxobutanoate => H+ + CoA + 3-Carboxy-3-hydroxy-4-methylpentanoate | cytosol | 2.3.3.13 | COBRAProtein178 [AB395_00002405] | -
2-isopropylmalate hydratase | H2O + 2-Isopropylmaleate <=> 3-Carboxy-3-hydroxy-4-methylpentanoate | cytosol | 4.2.1.33 | COBRAProtein284 [AB395_00003488] and COBRAProtein286 [AB395_00003508] | -
valine transaminase | L-Glutamate + 3-Methyl-2-oxobutanoate => 2-Oxoglutarate + L-Valine | cytosol | 2.6.1.42 | COBRAProtein349 [AB395_00004013] or COBRAProtein499 [AB395_0000664] | -
Valyl-tRNA synthetase | ATP + H+ + L-Valine + tRNA(Val) => pyrophosphate + AMP + L-Valyl-tRNA(Val) | cytosol | 6.1.1.9 | COBRAProtein49 [AB395_00001289] | -
3-isopropylmalate dehydratase | 3-Carboxy-2-hydroxy-4-methylpentanoate <=> H2O + 2-Isopropylmaleate | cytosol | 4.2.1.33 | COBRAProtein284 [AB395_00003488] and COBRAProtein286 [AB395_00003508] | -
isoleucine transaminase | L-Glutamate + (S)-3-Methyl-2-oxopentanoate => 2-Oxoglutarate + L-Isoleucine | cytosol | 2.6.1.42 | COBRAProtein349 [AB395_00004013] or COBRAProtein499 [AB395_0000664] | -
Isoleucyl-tRNA synthetase | ATP + H+ + L-Isoleucine + tRNA(Ile) => pyrophosphate + AMP + L-Isoleucyl-tRNA(Ile) | cytosol | 6.1.1.5 | COBRAProtein385 [AB395_0000456] | -
acetolactate synthase | Pyruvate + Hydroxy ethyl Thiamin diphosphate => (S)-2-Acetolactate + Thiamine diphosphate | cytosol | 2.2.1.6 | COBRAProtein134 [AB395_00002091] and COBRAProtein135 [AB395_00002092] | -
acetolactate synthase | H+ + Pyruvate + Thiamine diphosphate => CO2 + Hydroxy ethyl Thiamin diphosphate | cytosol | 1.2.4.1 | COBRAProtein33 [AB395_00001214] and COBRAProtein34 [AB395_00001215] | -
Isoleucine biosynthesi step i | 2-Oxobutanoate + Hydroxy ethyl Thiamin diphosphate => Thiamine diphosphate + (S)-2-Aceto-2-hydroxybutanoate | cytosol | 2.2.1.6 | COBRAProtein134 [AB395_00002091] and COBRAProtein135 [AB395_00002092] | -
ketol-acid reductoisomerase (2-Acetolactate) | H+ + NADPH + (S)-2-Aceto-2-hydroxybutanoate <=> NADP+ + (R)-2,3-Dihydroxy-3-methylpentanoate | cytosol | 1.1.1.86 | COBRAProtein131 [AB395_00002043] | -
Dihydroxy-acid dehydratase (2,3-dihydroxy-3-methylpentanoate) | (R)-2,3-Dihydroxy-3-methylpentanoate => H2O + (S)-3-Methyl-2-oxopentanoate | cytosol | 4.2.1.9 | COBRAProtein246 [AB395_00003190] and COBRAProtein390 [AB395_00004794] | -